Organism: Knoellia aerolata DSM 18566. Proteins placed by automatic annotation (unreviewed entries).

Other members. Genes: prcA (N801_11940, A0A0A0JZC9), pup (N801_11930, A0A0A0K078), prcB (N801_11935, A0A0A0K1G9), pafA (N801_11950, A0A0A0K3F8)

Pathway: proteasomal Pup-dependent pathway (protein degradation) in Knoellia aerolata DSM 18566.
